Betaine biosynthesis via choline pathway in Paracoccus sanguinis

Class: Amine and polyamine biosynthesis. Proteins placed by automatic annotation (unreviewed entries).

Other members. Genes: betI (SAMN05444276_10293, A0A1H2WAX8)
